Organism: Colletotrichum simmondsii. Proteins placed by automatic annotation (unreviewed entries).

Sub-pathway: protoheme from protoporphyrin-IX
Step 1 of 1: protoporphyrin ferrochelatase (EC 4.98.1.1). Genes: CSIM01_09949 (A0A135SW03)
  heme b + 2 H(+) = protoporphyrin IX + Fe(2+) [RHEA:22584]

Pathway: protoheme biosynthesis (porphyrin-containing compound metabolism) in Colletotrichum simmondsii.
